Organism: Aquilegia oxysepala
Source: MapMan bin assignment (PLAZA 5.0)

Genes assigned to this bin (2):
- Aqoxy2G03156
- Aqoxy5G00598

MapMan bin: Cellular respiration > oxidative phosphorylation > NADH dehydrogenase complex > non-core modules > alpha subcomplex > component NDUFA8
Identifier: 2.4.1.4.1.7
Parent bin: Cellular respiration > oxidative phosphorylation > NADH dehydrogenase complex > non-core modules > alpha subcomplex
